A KEGG organism pathway
Organism: Micrococcus sp. KBS0714 (Prokaryotes > Bacteria > Actinomycetota > Micrococcus)
The steps and any description are KEGG's general ones. This genome's genes are matched to them by orthology.

[Reaction sequence 1]
1. D-Fructose 6-phosphate + D-Glyceraldehyde 3-phosphate <=> D-Erythrose 4-phosphate + D-Xylulose 5-phosphate (R01067, EC 2.2.1.1). Catalysed by transketolase: B1A86_00005645.
2. D-Erythrose 4-phosphate + D-Fructose 6-phosphate <=> Sedoheptulose 7-phosphate + D-Glyceraldehyde 3-phosphate. Sedoheptulose 7-phosphate + D-Glyceraldehyde 3-phosphate <=> D-Erythrose 4-phosphate + D-Fructose 6-phosphate (R08575, EC 2.2.1.2). Catalysed by transaldolase: tal (B1A86_00005640).
3. Sedoheptulose 7-phosphate + D-Glyceraldehyde 3-phosphate <=> D-Ribose 5-phosphate + D-Xylulose 5-phosphate (R01641, EC 2.2.1.1). Catalysed by transketolase: B1A86_00005645.
4. D-Xylulose 5-phosphate <=> D-Ribulose 5-phosphate. D-Ribulose 5-phosphate <=> D-Xylulose 5-phosphate (R01529, EC 5.1.3.1). Catalysed by ribulose-phosphate 3-epimerase: rpe (B1A86_00005295).
5. D-Ribulose 5-phosphate <=> D-Ribose 5-phosphate. D-Ribose 5-phosphate <=> D-Ribulose 5-phosphate (R01056, EC 5.3.1.6). Catalysed by ribose 5-phosphate isomerase B: B1A86_00004850.

[Reaction sequence 2 (genes listed for only part of it)]
1. beta-D-Glucose 6-phosphate => D-Glucono-1,5-lactone 6-phosphate. beta-D-Glucose 6-phosphate + NADP+ <=> D-Glucono-1,5-lactone 6-phosphate + NADPH + H+ (R02736, EC 1.1.1.363, 1.1.1.49). Catalysed by glucose-6-phosphate 1-dehydrogenase: B1A86_00005630. Alternatively: beta-D-Glucose 6-phosphate + NAD+ <=> D-Glucono-1,5-lactone 6-phosphate + NADH + H+ (R10907, EC 1.1.1.363). Catalysed by glucose-6-phosphate 1-dehydrogenase: B1A86_00005630.
2. D-Glucono-1,5-lactone 6-phosphate => 6-Phospho-D-gluconate. Reaction R02035. No gene is listed for this step.
3. 6-Phospho-D-gluconate => D-Ribulose 5-phosphate. 6-Phospho-D-gluconate + NADP+ <=> D-Ribulose 5-phosphate + CO2 + NADPH + H+ (R01528, EC 1.1.1.44). Catalysed by 6-phosphogluconate dehydrogenase: gndA (B1A86_00004650). Alternatively: 6-Phospho-D-gluconate + NAD+ <=> D-Ribulose 5-phosphate + CO2 + NADH + H+ (R10221, EC 1.1.1.343). Catalysed by 6-phosphogluconate dehydrogenase: gndA.
4. D-Ribulose 5-phosphate <=> D-Xylulose 5-phosphate. Reaction R01529 (rpe), as in step 4 of reaction sequence 1.
5. From the product of step 3: D-Ribulose 5-phosphate <=> D-Ribose 5-phosphate. Reaction R01056 (B1A86_00004850), as in step 5 of reaction sequence 1.
6. D-Ribose 5-phosphate + D-Xylulose 5-phosphate <=> Sedoheptulose 7-phosphate + D-Glyceraldehyde 3-phosphate. Reaction R01641 (B1A86_00005645), as in step 3 of reaction sequence 1.
7. Sedoheptulose 7-phosphate + D-Glyceraldehyde 3-phosphate <=> D-Erythrose 4-phosphate + D-Fructose 6-phosphate. Reaction R08575 (tal), as in step 2 of reaction sequence 1.
8. D-Erythrose 4-phosphate + D-Xylulose 5-phosphate <=> D-Fructose 6-phosphate + D-Glyceraldehyde 3-phosphate. Reaction R01067 (B1A86_00005645), as in step 1 of reaction sequence 1.
9. D-Fructose 6-phosphate <=> alpha-D-Glucose 6-phosphate. alpha-D-Glucose 6-phosphate <=> D-Fructose 6-phosphate (R13199, EC 5.3.1.9). Catalysed by glucose-6-phosphate isomerase: B1A86_00005635.
10. alpha-D-Glucose 6-phosphate <=> beta-D-Glucose 6-phosphate (R02739, EC 5.3.1.9). Catalysed by glucose-6-phosphate isomerase: B1A86_00005635.

[Reaction sequence 3 (genes listed for only part of it)]
1. D-Ribulose 5-phosphate + Formaldehyde <=> D-arabino-Hex-3-ulose 6-phosphate. Reaction R05338. No gene is listed for this step.
2. D-arabino-Hex-3-ulose 6-phosphate <=> D-Fructose 6-phosphate. Reaction R05339. No gene is listed for this step.
3. D-Fructose 6-phosphate => D-Fructose 1,6-bisphosphate. ATP + D-Fructose 6-phosphate <=> ADP + D-Fructose 1,6-bisphosphate (R00756, EC 2.7.1.11). Catalysed by ATP-dependent phosphofructokinase / diphosphate-dependent phosphofructokinase: B1A86_00008675.
4. D-Fructose 1,6-bisphosphate <=> D-Glyceraldehyde 3-phosphate. D-Fructose 1,6-bisphosphate <=> Glycerone phosphate + D-Glyceraldehyde 3-phosphate (R01068, EC 4.1.2.13). Catalysed by fructose-bisphosphate aldolase, class I: B1A86_00003175; fructose-bisphosphate aldolase, class II: fbaA (B1A86_00000725).

[Further reactions]
* D-Ribose 5-phosphate <=> 5-Phospho-alpha-D-ribose 1-diphosphate. ATP + D-Ribose 5-phosphate <=> AMP + 5-Phospho-alpha-D-ribose 1-diphosphate (R01049, EC 2.7.6.1). Catalysed by ribose-phosphate pyrophosphokinase: B1A86_00002490.
* D-Fructose 6-phosphate <=> D-Fructose 1,6-bisphosphate. Diphosphate + D-Fructose 6-phosphate <=> Orthophosphate + D-Fructose 1,6-bisphosphate (R00764, EC 2.7.1.90). Catalysed by ATP-dependent phosphofructokinase / diphosphate-dependent phosphofructokinase: B1A86_00008675.
* D-Fructose 1,6-bisphosphate => D-Fructose 6-phosphate. D-Fructose 1,6-bisphosphate + H2O <=> D-Fructose 6-phosphate + Orthophosphate (R00762, EC 3.1.3.11). Catalysed by fructose-1,6-bisphosphatase II: glpX (B1A86_00002355).
* alpha-D-Ribose 1-phosphate <=> D-Ribose 5-phosphate (R01057, EC 5.4.2.2). Catalysed by phosphoglucomutase: B1A86_00000270.
* 2-Deoxy-D-ribose 5-phosphate <=> D-Glyceraldehyde 3-phosphate. 2-Deoxy-D-ribose 5-phosphate <=> D-Glyceraldehyde 3-phosphate + Acetaldehyde (R01066, EC 4.1.2.4). Catalysed by deoxyribose-phosphate aldolase: deoC (B1A86_00002675).

This pathway is Pentose phosphate pathway - Micrococcus sp. KBS0714.
KEGG pathway mick00030
Class: Metabolism > Carbohydrate metabolism

[Modules complete in this genome]
* PRPP biosynthesis, ribose-5P => PRPP (M00005)
* Pentose phosphate pathway, non-oxidative phase, fructose-6P => ribose-5P (M00007)
